Siroheme biosynthesis in Indolivaga capnocytophagoides

Class: Porphyrin-containing compound metabolism. Proteins placed by automatic annotation (unreviewed entries).

Sub-pathway: sirohydrochlorin from precorrin-2
Step 1 of 1: precorrin-2 dehydrogenase (EC 1.3.1.76). Genes: E2605_04945 (A0A4Y8LBS0)
  precorrin-2 + NAD(+) = sirohydrochlorin + NADH + 2 H(+) [RHEA:15613]
